# Cellular respiration > glycolysis > methylglyoxal degradation > lactoyl-glutathione lyase (GLX1)

Organism: Lonicera japonica
Source: MapMan bin assignment (PLAZA 5.0)

Genes assigned to this bin (5):
- Lj2A1013G28
- Lj7C703T15
- Lj1C1232G4
- Lj4A413G12
- Lj7C659G5

Identifier: 2.1.2.1
Parent bin: Cellular respiration > glycolysis > methylglyoxal degradation
